Galactose metabolism in Bavariicoccus seileri DSM 19936
Subsystem of EMBL GEMs Bavariicoccus seileri DSM 19936, a genome-scale metabolic model of Bavariicoccus seileri DSM 19936. It holds 5 reactions and 4 genes.
The model file names no subsystems; reactions are grouped by the subsystem or pathway that their identifiers have in BiGG, VMH, KEGG or MetaCyc, so a group may be only a fragment of its pathway.

- H2O + Lactose-6-phosphate => D-Glucose + D-Galactose 6-phosphate in the cytosol. 6-phospho-beta-galactosidase, encoded by WP_022797129.1.
- D-Galactose 6-phosphate <=> D-Tagatose 6-phosphate in the cytosol. Galactose-6-phosphate isomerase, encoded by WP_010740268.1 and WP_022796838.1.
- Alpha-D-Galactose 1-phosphate + H+ + UTP <=> Diphosphate + UDPgalactose in the cytosol. Galactose 1 phosphate uridylyltransferase (EC 2.7.7.64), encoded by WP_022796152.1.
- H2O + Tryptophanyl-beta-D-glucuronide => D-Glucuronate + H+ + L-Tryptophan in the cytosol. Beta-glucuronidase (tryptophanyl), no gene assigned.
- L-Tryptophan + UDP-D-glucuronate <=> UDP + Tryptophanyl-beta-D-glucuronide in the cytosol. Glucuronosyltransferase (tryptophanyl), no gene assigned.

Genes: WP_022797129.1, WP_010740268.1, WP_022796838.1, WP_022796152.1